Hexose metabolism in Dickeya dadantii 3937

Class: Carbohydrate metabolism. Proteins placed by automatic annotation (unreviewed entries).

Member: aldose 1-epimerase (EC 5.1.3.3). Genes: galM (Dda3937_03995, E0SFR0)
  alpha-D-glucose = beta-D-glucose [RHEA:10264]
